L-leucine biosynthesis in Cellulomonas persica

Class: Amino-acid biosynthesis. Proteins placed by automatic annotation (unreviewed entries).

Sub-pathway: L-leucine from 3-methyl-2-oxobutanoate
Step 1 of 4: 2-isopropylmalate synthase (EC 2.3.3.13). Genes: leuA (CPE01_15380, A0A510UYB6)
  3-methyl-2-oxobutanoate + acetyl-CoA + H2O = (2S)-2-isopropylmalate + CoA + H(+) [RHEA:21524]
Step 2 of 4: 3-isopropylmalate dehydratase (EC 4.2.1.33). Genes: leuD (CPE01_09390, A0A510URX7), leuC (CPE01_09380, A0A510UWM9)
  (2R,3S)-3-isopropylmalate = (2S)-2-isopropylmalate [RHEA:32287]
Step 3 of 4: 3-isopropylmalate dehydrogenase (EC 1.1.1.85). Genes: leuB (CPE01_03220, A0A510UPV1)
  (2R,3S)-3-isopropylmalate + NAD(+) = 4-methyl-2-oxopentanoate + CO2 + NADH [RHEA:32271]
Step 4 of 4: branched-chain-amino-acid transaminase (EC 2.6.1.42). Genes: ilvE (CPE01_03210, A0A510UPK4)
  L-isoleucine + 2-oxoglutarate = (S)-3-methyl-2-oxopentanoate + L-glutamate [RHEA:24801]
  L-leucine + 2-oxoglutarate = 4-methyl-2-oxopentanoate + L-glutamate [RHEA:18321]
  L-valine + 2-oxoglutarate = 3-methyl-2-oxobutanoate + L-glutamate [RHEA:24813]
